Abhd13
Organism: Mus musculus (translated from human by orthology)
Evidence: text mining, prediction, high-throughput screens or automatic expansion of pathway diagrams; not curated as such by hand
Identifier: Q80UX8
Protein name: Protein ABHD13

Text-mined or predicted regulation:
Transcription factors without a cited paper, each regulates transcription of Abhd13: Cebpa, Ctcf, Foxa1, Foxp1, Gata3, Stat1 [PAZAR, DoRothEA confidence D]; Ets1 [HOCOMOCO, PAZAR, DoRothEA confidence C]